RNA processing > RNA modification > tRNA methylation > TRM9-TRM112 tRNA uridine-methyltransferase complex
Oryza sativa ssp. japonica, MapMan bin assignment (PLAZA 5.0)

Identifier: 16.5.7.4
Parent bin: RNA processing > RNA modification > tRNA methylation
Child terms with annotated genes: RNA processing > RNA modification > tRNA methylation > TRM9-TRM112 tRNA uridine-methyltransferase complex > component TRM9 (1); RNA processing > RNA modification > tRNA methylation > TRM9-TRM112 tRNA uridine-methyltransferase complex > component TRM112 (1)

RNA processing > RNA modification > tRNA methylation > TRM9-TRM112 tRNA uridine-methyltransferase complex > component TRM9 (1):
- LOC4330741 (tRNA (carboxymethyluridine(34)-5-O)-methyltransferase)

RNA processing > RNA modification > tRNA methylation > TRM9-TRM112 tRNA uridine-methyltransferase complex > component TRM112 (1):
LOC4343952
